One subsystem of 61622 (GEMsforTrophicLevels), a genome-scale metabolic model of Rhinopithecus roxellana: 36 reactions and 21 genes.

reaction | equation | compartment | EC | gene rule | PMID
HMR_1945 | H+ + NADPH + O2 + pregnenolone => 17alpha-hydroxypregnenolone + H2O + NADP+ | endoplasmic reticulum | 1.14.99.9 | LOC104656530 | -
HMR_1960 | 17alpha-hydroxypregnenolone + NADPH + O2 <=> acetate + dehydroepiandrosterone + H2O + NADP+ | endoplasmic reticulum | 1.14.99.- | BCO2 or LOC104656530 | 7578007, 10049998
3Beta-Hydroxy-Delta5-Steroid Dehydrogenase | dehydroepiandrosterone + NAD+ => 5-androstene-3,17-dione + H+ + NADH | endoplasmic reticulum | 1.1.1.145 | LOC104654599 or LOC104654605 | -
Steroid Delta-Isomerase | 5-androstene-3,17-dione + H+ + NAD+ => 4-androstene-3,17-dione + NADH | endoplasmic reticulum | 5.3.3.1 | LOC104654599 or LOC104654605 | 2243100, 9536209
HMR_1974 | 4-androstene-3,17-dione + H+ + NADPH => NADP+ + testosterone | endoplasmic reticulum | 1.1.1.62, 1.1.1.64 | HSD17B8 or HSD17B3 or HSD17B7 or HSD17B11 or LOC104678924 or HSD17B6 or HSD17B2 or HSD17B12 or HSD17B1 | 10049998
HMR_1977 | H+ + NADPH + testosterone => 5-alpha-dihydrotestosterone + NADP+ | endoplasmic reticulum | 1.3.1.22 | SRD5A3 or SRD5A1 or SRD5A2 | 2339109, 1944596, 9208814, 17986282, 9536209
HMR_2024 | 5-alpha-dihydrotestosterone + NADH <=> androstenediol + H+ + NAD+ | endoplasmic reticulum | 1.1.1.145 | LOC104654599 or LOC104654605 | 11134149, 10487690
Steryl-Sulfatase | 5-alpha-dihydrotestosterone + H+ + sulfate <=> H2O + 5alpha-dihydrotestosterone-sulfate | endoplasmic reticulum | 3.1.6.2 | STS | 11886493
HMR_2015 | 4-androstene-3,17-dione + H+ + NADPH <=> 5alpha-androstane-3,17-dione + NADP+ | endoplasmic reticulum | 1.3.1.22 | SRD5A3 or SRD5A1 or SRD5A2 | -
HMR_2017 | 5alpha-androstane-3,17-dione + H+ + NADH => androsterone + NAD+ | endoplasmic reticulum | 1.1.1.209, 1.1.1.213, 1.1.1.50 | LOC104674748 or LOC104678924 | -
Steryl-Sulfatase | androsterone + H+ + sulfate <=> H2O + androsterone sulfate | endoplasmic reticulum | 3.1.6.2 | STS | 2969800
HMR_2019 | 5alpha-androstane-3,17-dione + H+ + NADPH => androsterone + NADP+ | endoplasmic reticulum | 1.1.1.209, 1.1.1.213, 1.1.1.50 | LOC104674748 or LOC104678924 | -
HMR_2020 | androsterone sulfate + H2O <=> androsterone + H+ + sulfate | cytosol | 3.1.6.2 | STS | 2969800
HMR_2025 | 5-alpha-dihydrotestosterone + H+ + sulfate <=> 5alpha-dihydrotestosterone-sulfate + H2O | cytosol | 3.1.6.2 | STS | 11886493
3Beta-Hydroxy-Delta5-Steroid Dehydrogenase | H+ + NAD+ + androstenediol <=> NADH + 5-alpha-dihydrotestosterone | mitochondria | 1.1.1.145 | LOC104654599 or LOC104654605 | 10487690, 11134149
Steryl-Sulfatase | H+ + sulfate + 5-alpha-dihydrotestosterone <=> H2O + 5alpha-dihydrotestosterone-sulfate | lysosome | 3.1.6.2 | STS | 11886493
Steryl-Sulfatase | H+ + sulfate + androsterone <=> H2O + androsterone sulfate | lysosome | 3.1.6.2 | STS | 2969800
Steroid 17Alpha-Monooxygenase | H+ + NADPH + O2 + pregnenolone => 17alpha-hydroxypregnenolone + H2O + NADP+ | cytosol | 1.14.99.9 | LOC104656530 | 10406467
17Alpha-Hydroxypregnenolone Acetaldehyde-Lyase | 17alpha-hydroxypregnenolone + 2 H+ + 2 NADPH + O2 => acetaldehyde + dehydroepiandrosterone + 2 H2O + 2 NADP+ | cytosol | 4.1.2.30 | LOC104656530 | 10406467, 9536209
3Beta-Hydroxy-Delta5-Steroid Dehydrogenase | dehydroepiandrosterone + NAD+ => 5-androstene-3,17-dione + H+ + NADH | cytosol | 1.1.1.145 | LOC104654599 or LOC104654605 | -
Steroid Delta-Isomerase | 5-androstene-3,17-dione + H+ + NAD+ => 4-androstene-3,17-dione + NADH | cytosol | 5.3.3.1 | LOC104654599 or LOC104654605 | 2243100, 9536209
HMR_1973 | 4-androstene-3,17-dione + H+ + NADPH => NADP+ + testosterone | cytosol | 1.1.1.62, 1.1.1.64 | HSD17B8 or HSD17B3 or HSD17B7 or HSD17B11 or LOC104678924 or HSD17B6 or HSD17B2 or HSD17B12 or HSD17B1 | 2197970, 8547185, 8075637, 9536209, 10049998
3-Oxo-5Alpha-Steroid 4-Dehydrogenase (NADP+) | H+ + NADPH + testosterone => 5-alpha-dihydrotestosterone + NADP+ | cytosol | 1.3.1.22 | SRD5A3 or SRD5A1 or SRD5A2 | 2339109, 1944596, 9208814, 17986282, 9536209
HMR_1978 | 5-alpha-dihydrotestosterone + H+ + NADPH <=> 5alpha-androstane-3alpha,17beta-diol + NADP+ | cytosol | 1.1.1.50 | LOC104674748 | 11134149, 10487690
HMR_2022 | 5-alpha-dihydrotestosterone + NADH <=> androstenediol + H+ + NAD+ | cytosol | 1.1.1.145 | LOC104654599 or LOC104654605 | 11134149, 10487690
Delta4-3-Oxosteroid 5Beta-Reductase | 4-androstene-3,17-dione + H+ + NADPH <=> 5alpha-androstane-3,17-dione + NADP+ | cytosol | 1.3.1.3, 1.3.99.6 | AKR1D1 | -
3 (Or 17)Alpha-Hydroxysteroid Dehydrogenase | 5alpha-androstane-3,17-dione + H+ + NADH => androsterone + NAD+ | cytosol | 1.1.1.209, 1.1.1.213, 1.1.1.50 | LOC104674748 or LOC104678924 | -
3 (Or 17)Alpha-Hydroxysteroid Dehydrogenase | 5alpha-androstane-3,17-dione + H+ + NADPH => androsterone + NADP+ | cytosol | 1.1.1.209, 1.1.1.213, 1.1.1.50 | LOC104674748 or LOC104678924 | -
HMR_1969 | dehydroepiandrosterone + PAPS => dehydroepiandrosterone sulfate + H+ + PAP | cytosol | 2.8.2.4 | SULT1E1 | 7589785, 10049998
HMR_1959 | 17alpha-hydroxypregnenolone + NADPH + O2 => acetate + dehydroepiandrosterone + H2O + NADP+ | cytosol | 1.14.99.- | BCO2 or LOC104656530 | 7578007, 10049998
Alcohol Sulfotransferase | 17alpha-hydroxypregnenolone + PAPS => 17alpha-hydroxypregnenolone sulfate + H+ + PAP | cytosol | 2.8.2.2 | SULT2B1 | 1606923, 10049998
HMR_1963 | 17alpha-hydroxypregnenolone sulfate + H2O => 17alpha-hydroxypregnenolone + H+ + sulfate | cytosol | 3.1.6.2 | STS | 1606923, 10049998
3Beta-Hydroxy-Delta5-Steroid Dehydrogenase | 17alpha-hydroxypregnenolone + NAD+ => H+ + NADH + pregn-5-ene-3,20-dione-17-ol | cytosol | 1.1.1.145 | LOC104654599 or LOC104654605 | 2243100, 2770297, 1944309, 12832414
Steroid Delta-Isomerase | pregn-5-ene-3,20-dione-17-ol => 17alpha-hydroxyprogesterone | cytosol | 5.3.3.1 | LOC104654599 or LOC104654605 | 2243100
HMR_1952 | PAPS + pregnenolone => H+ + PAP + pregnenolone sulfate | cytosol | 2.8.2.2 | SULT2B1 | -
HMR_1953 | H2O + pregnenolone sulfate => H+ + pregnenolone + sulfate | cytosol | 3.1.6.2 | STS | 10049998, 1606923

Genes: LOC104656530, SULT2B1, STS, BCO2, LOC104654599, LOC104654605, SULT1E1, HSD17B8, HSD17B3, HSD17B7, HSD17B11, LOC104678924, HSD17B6, HSD17B2, HSD17B12, HSD17B1, SRD5A3, SRD5A1, SRD5A2, LOC104674748, AKR1D1

Subsystem: Androgen metabolism